Threonine biosynthesis in Olsenella uli DSM 7084

Genome GCF_000143845.1 (Actinomycetota); 2 of 3 orthologous groups present.

- ThrB, Homoserine kinase (COG0083; EC 2.7.1.39): OLSU_RS03765 (WP_013251625.1, 300 aa)
- ThrC, Threonine synthase (COG0498; EC 4.2.3.1): OLSU_RS03770 (WP_013251626.1, 494 aa)
Not found in this genome: SrkA (COG2334)
